# Sec14l5
Organism: Mus musculus (translated from human by orthology)
Evidence: text mining, prediction, high-throughput screens or automatic expansion of pathway diagrams; not curated as such by hand
Identifier: B2RXM5

Text-mined or predicted regulation:
- Transcription factors without a cited paper, each regulates transcription of Sec14l5: Cebpa, Ctcf, E2f1, Egr1, Fos, Foxa1, Tfap2c, Znf263 [PAZAR, DoRothEA confidence D]; Rad21 [ENCODE-proximal]